Organism: Marininema mesophilum. Proteins placed by automatic annotation (unreviewed entries).

Sub-pathway: S-adenosyl-L-methionine from L-methionine
Step 1 of 1: methionine adenosyltransferase (EC 2.5.1.6). Genes: metK (SAMN05444487_103143, A0A1H2TIA9)
  L-methionine + ATP + H2O = S-adenosyl-L-methionine + phosphate + diphosphate [RHEA:21080]

Pathway: S-adenosyl-L-methionine biosynthesis (amino-acid biosynthesis) in Marininema mesophilum.
